# Galactose metabolism - Corynebacterium callunae
KEGG pathway ccn00052
Organism: Corynebacterium callunae (Prokaryotes > Bacteria > Actinomycetota > Corynebacterium)
Genes are placed on KEGG's reference pathway by orthology. The organism may not use every step.
Class: Metabolism > Carbohydrate metabolism

[UDP-Galf biosynthesis, UDP-Glc => UDP-Galf (module M01004, complete in this genome)]
Step 1: UDP-glucose <=> UDP-alpha-D-galactose (R00291, EC 5.1.3.2). Catalysed by UDP-glucose 4-epimerase: H924_01375, H924_08045.
Step 2: UDP-alpha-D-galactose <=> UDP-alpha-D-galactofuranose (R00505, EC 5.4.99.9). Catalysed by UDP-galactopyranose mutase: H924_12140.

[Further reactions]
  alpha-D-Galactose => alpha-D-Galactose 1-phosphate. ATP + alpha-D-Galactose <=> ADP + alpha-D-Galactose 1-phosphate (R01092, EC 2.7.1.6). Catalysed by galactokinase: H924_09410.
  D-Tagatose 6-phosphate <=> D-Tagatose 1,6-bisphosphate. D-Tagatose 6-phosphate + ATP <=> D-Tagatose 1,6-bisphosphate + ADP (R03236, EC 2.7.1.11). Catalysed by ATP-dependent phosphofructokinase / diphosphate-dependent phosphofructokinase: H924_05790.
  alpha-D-Glucose <=> alpha-D-Glucose 6-phosphate. ATP + alpha-D-Glucose <=> ADP + alpha-D-Glucose 6-phosphate (R01786, EC 2.7.1.2). Catalysed by glucokinase: H924_09210, H924_11145.
  Sucrose => D-Glucose + D-Fructose. Sucrose + H2O <=> D-Fructose + D-Glucose (R00801, EC 3.2.1.26). Catalysed by beta-fructofuranosidase: H924_05260, H924_11125.
  Raffinose => Melibiose. Raffinose + H2O <=> Melibiose + D-Fructose (R02410, EC 3.2.1.26). Catalysed by beta-fructofuranosidase: H924_05260, H924_11125.
  Stachyose => D-Gal alpha 1->6D-Gal alpha 1->6D-Glucose. Stachyose + H2O <=> D-Gal alpha 1->6D-Gal alpha 1->6D-Glucose + D-Fructose (R03635, EC 3.2.1.26). Catalysed by beta-fructofuranosidase: H924_05260, H924_11125.
  D-Glucose 1-phosphate <=> UDP-glucose. UTP + D-Glucose 1-phosphate <=> Diphosphate + UDP-glucose (R00289, EC 2.7.7.9). Catalysed by UTP--glucose-1-phosphate uridylyltransferase: H924_01615, H924_04215.
  D-Glucose 1-phosphate <=> alpha-D-Glucose 6-phosphate (R00959, EC 5.4.2.2). Catalysed by phosphoglucomutase: H924_10675.

[Modules complete in this genome]
  UDP-Galf biosynthesis, UDP-Glc => UDP-Galf (M01004)
